altered integrin mediated signaling pathway
Rattus rattus, Rat Genome Database Pathway Ontology annotations

An integrin signaling pathway that deviates from what its normal course should be. Aberrant integrin signaling pathway, alone or in combination with other pathways underlies various diseases. An example is hypertrophic cardiomyopathy that involves integrins and the synergy between integrins and growth factors. Aberrant integrin signaling has also been correlated with tumor progression in several cancers.

Identifier: PW:0000295
Parent terms: is a integrin mediated signaling pathway; is a altered cell adhesion signaling pathway
Evidence codes: ISO sequence orthology

Genes annotated directly (5):
- Ilk (integrin linked kinase): ISO PMID:18772397
- Itga1 (integrin subunit alpha 1): ISO PMID:10536667
- Itga11 (integrin subunit alpha 11): ISO PMID:18772397
- Itga4 (integrin subunit alpha 4): ISO PMID:11782963; ISO PMID:18772397
- Itga9 (integrin subunit alpha 9): ISO PMID:18772397
